# Renin secretion - Peromyscus leucopus (white-footed mouse)
KEGG pathway pleu04924
Organism: Peromyscus leucopus (white-footed mouse) (Eukaryotes > Animals > Mammals > Rodents)
Projected from a reference pathway through KEGG orthologs, so not all of it need apply to this organism.
Class: Organismal Systems > Endocrine system

The aspartyl-protease renin is the key regulator of the renin-angiotensin-aldosterone system, which is critically involved in extracellular fluid volume and blood pressure homeostasis of the body. Renin is synthesized, stored in, and released into circulation by the juxtaglomerular (JG) cells of the kidney. Secretion of renin from JG cells at the organ level is controlled by the four main mechanisms: the sympathetic nervous system, the local JG apparatus baroreflex, the macula densa mechanism, and several hormones acting locally within the JG apparatus. Renin secretion at the level of renal JG cells appears to be controlled mainly by classic second messengers, namely cAMP, cGMP, and free cytosolic calcium concentration. While cAMP generally stimulates renin release and the intracellular calcium concentration suppresses the exocytosis of renin, the effects of cGMP in the regulation of the renin system are more complex as it both may stimulate or inhibit renin release.

Interactions and regulation (reference wiring, genes placed by orthology):
- L-Adrenaline activates Adrb1/Adrb2/Adrb3.
- Adrb1/Adrb2/Adrb3 activates 114682025 [GNAS]/114682029 [GNAS].
- 114682025 [GNAS]/114682029 [GNAS] activates Adcy5/Adcy6.
- Adcy5/Adcy6 activates 3',5'-Cyclic AMP.
- 3',5'-Cyclic AMP activates Prkaca/Prkacb.
- Prkaca/Prkacb activates Creb1 and Kcnma1.
- Creb1 induces expression of Ren.
- L-Noradrenaline activates Adrb1/Adrb2/Adrb3.
- Prostaglandin E2 activates Ptger2/Ptger4.
- Ptger2/Ptger4 activates 114682025 [GNAS]/114682029 [GNAS].
- Adenosine activates Adora1.
- Adora1 activates Gnai3/Gnai1/Gnai2.
- Gnai3/Gnai1/Gnai2 inhibits Adcy5/Adcy6.
- Adcyap1 activates Adcyap1r1.
- Adcyap1r1 activates 114682025 [GNAS]/114682029 [GNAS].
- Aqp1 indirectly activates Ptger2/Ptger4.
- Calcium cation inhibits Adcy5/Adcy6.
- Edn1/Edn2/Edn3 activates Ednra.
- Ednra activates 114696911 [GNAQ].
- Ednra inhibits Kcnj2.
- 114696911 [GNAQ] activates Plcb3 group (Plcb3, Plcb4, Plcb1, Plcb2).
- Plcb3 group activates D-myo-Inositol 1,4,5-trisphosphate.
- D-myo-Inositol 1,4,5-trisphosphate activates Itpr1/Itpr2/Itpr3.
- Agtr1/114701075 [AGTR1] activates Angiotensin II.
- Agtr1/114701075 [AGTR1] activates 114696911 [GNAQ].
- Calcium cation activates Pde1c/Pde1b/Pde1a and Calm3 group (Calm3, Calml4, Calm1, Calml6, Calml3, Calm2, 114708768 [CALM]).
- Calm3 group activates Ppp3ca group (Ppp3ca, Ppp3cc, Ppp3cb, Ppp3r2, Ppp3r1, 114698806 [PPP3C]).
- Nitric oxide activates Gucy1a1 group (Gucy1a1, Gucy1a2, Gucy1b1, 114693872 [GUCY1B], 114703377 [GUCY1B]).
- Gucy1a1 group activates 3',5'-Cyclic GMP.
- 3',5'-Cyclic GMP inhibits Pde3a/Pde3b.
- Nppa activates Npr1.
- Npr1 activates 3',5'-Cyclic GMP.

Genes:
- Plcb3 (114680674): LOW QUALITY PROTEIN: 1-phosphatidylinositol 4,5-bisphosphate phosphodiesterase beta-3 [K05858; EC 3.1.4.11]
- Calm3 (114681418): calmodulin-3 [K02183]
- Edn3 (114682024): endothelin-3 isoform X1 [K05227]
- 114682025: neuroendocrine secretory protein 55-like [K04632]
- 114682029: guanine nucleotide-binding protein G(s) subunit alpha isoform X1 [K04632]
- Ppp3ca (114683255): serine/threonine-protein phosphatase 2B catalytic subunit alpha isoform isoform X1 [K04348; EC 3.1.3.16]
- Cacna1s (114683299): LOW QUALITY PROTEIN: voltage-dependent L-type calcium channel subunit alpha-1S [K04857]
- Prkaca (114684152): cAMP-dependent protein kinase catalytic subunit alpha isoform X1 [K04345; EC 2.7.11.11]
- Cacna1d (114686204): voltage-dependent L-type calcium channel subunit alpha-1D isoform X1 [K04851]
- Agtr1 (114686251): type-1 angiotensin II receptor [K04166]
- 114686561: calcium-activated chloride channel regulator 3/4 [K05030]
- Ppp3r2 (114686570): calcineurin subunit B type 2 [K06268]
- Adrb3 (114686807): beta-3 adrenergic receptor [K04143]
- 114689163: calcium-activated chloride channel regulator 3/4 [K05030]
- Pde1c (114689696): calcium/calmodulin-dependent 3',5'-cyclic nucleotide phosphodiesterase 1C isoform X1 [K13755; EC 3.1.4.17]
- Adcyap1r1 (114689701): pituitary adenylate cyclase-activating polypeptide type I receptor isoform X1 [K04587]
- Aqp1 (114689703): aquaporin-1 [K09864]
- 114690399: LOW QUALITY PROTEIN: angiotensin-converting enzyme [K01283; EC 3.4.15.1]
- Kcnj2 (114690460): inward rectifier potassium channel 2 [K04996]
- 114690491: angiotensin-converting enzyme-like protein Ace3 [K01283; EC 3.4.15.1]
- Calml4 (114691640): calmodulin-like protein 4 isoform X2 [K02183]
- Itpr1 (114691978): inositol 1,4,5-trisphosphate receptor type 1 isoform X1 [K04958]
- Edn1 (114692100): endothelin-1 [K16366]
- 114693805: cathepsin B-like [K01363; EC 3.4.22.1]
- 114693872: guanylate cyclase soluble subunit beta [K12319; EC 4.6.1.2]
- Pde3a (114695048): cGMP-inhibited 3',5'-cyclic phosphodiesterase A isoform X1 [K19021; EC 3.1.4.17]
- Prkg2 (114695723): cGMP-dependent protein kinase 2 isoform X1 [K19477; EC 2.7.11.12]
- Ptger2 (114696004): prostaglandin E2 receptor EP2 subtype [K04259]
- Adcyap1 (114696421): pituitary adenylate cyclase-activating polypeptide isoform X1 [K05262]
- Pde1b (114696597): calcium/calmodulin-dependent 3',5'-cyclic nucleotide phosphodiesterase 1B isoform X1 [K13755; EC 3.1.4.17]
- 114696911: guanine nucleotide-binding protein G(q) subunit alpha [K04634]
- Adrb1 (114697069): beta-1 adrenergic receptor [K04141]
- Ptger4 (114697342): prostaglandin E2 receptor EP4 subtype [K04261]
- Pde3b (114697604): LOW QUALITY PROTEIN: cGMP-inhibited 3',5'-cyclic phosphodiesterase B [K13296; EC 3.1.4.17]
- Ren (114698044): renin [K01380; EC 3.4.23.15]
- Adora1 (114698103): adenosine receptor A1 isoform X1 [K04265]
- 114698248: calcium-activated chloride channel regulator 2 [K05028]
- Clca1 (114698249): calcium-activated chloride channel regulator 1 [K05027]
- Prkacb (114698264): cAMP-dependent protein kinase catalytic subunit beta isoform X1 [K04345; EC 2.7.11.11]
- Clca4 (114698288): calcium-activated chloride channel regulator 4 [K05030]
- Ppp3cc (114698768): serine/threonine-protein phosphatase 2B catalytic subunit gamma isoform [K04348; EC 3.1.3.16]
- 114698806: serine/threonine-protein phosphatase 2B catalytic subunit [K04348; EC 3.1.3.16]
- Gnai3 (114699988): guanine nucleotide-binding protein G(i) subunit alpha [K04630]
- Kcnma1 (114700183): calcium-activated potassium channel subunit alpha-1 isoform X1 [K04936]
- Ppp3cb (114700198): serine/threonine-protein phosphatase 2B catalytic subunit beta isoform isoform X1 [K04348; EC 3.1.3.16]
- Gucy1b1 (114700496): guanylate cyclase soluble subunit beta-1 [K12319; EC 4.6.1.2]
- Gucy1a1 (114700497): guanylate cyclase soluble subunit alpha-1 [K12318; EC 4.6.1.2]
- Cacna1c (114700762): voltage-dependent L-type calcium channel subunit alpha-1C isoform X8 [K04850]
- 114701075: angiotensin II receptor type 1 [K04166]
- Cacna1f (114701281): voltage-dependent L-type calcium channel subunit alpha-1F [K04853]
- 114703364: LOW QUALITY PROTEIN: cathepsin B [K01363; EC 3.4.22.1]
- 114703377: guanylate cyclase soluble subunit beta [K12319; EC 4.6.1.2]
- Plcb4 (114703666): 1-phosphatidylinositol 4,5-bisphosphate phosphodiesterase beta-4 isoform X2 [K05858; EC 3.1.4.11]
- Plcb1 (114703672): 1-phosphatidylinositol 4,5-bisphosphate phosphodiesterase beta-1 isoform X1 [K05858; EC 3.1.4.11]
- Pde1a (114703726): calcium/calmodulin-dependent 3',5'-cyclic nucleotide phosphodiesterase 1A isoform X1 [K13755; EC 3.1.4.17]
- Orai1 (114704549): calcium release-activated calcium channel protein 1 isoform X1 [K16056]
- Adcy5 (114704841): LOW QUALITY PROTEIN: adenylate cyclase type 5 [K08045; EC 4.6.1.1]
- Edn2 (114704915): endothelin-2 [K16367]
- Calm1 (114705020): calmodulin-1 [K02183]
- Creb1 (114705057): cyclic AMP-responsive element-binding protein 1 isoform X1 [K05870]
- Ppp3r1 (114705519): calcineurin subunit B type 1 isoform X2 [K06268]
- Plcb2 (114705921): 1-phosphatidylinositol 4,5-bisphosphate phosphodiesterase beta-2 [K05858; EC 3.1.4.11]
- Itpr3 (114706123): inositol 1,4,5-trisphosphate receptor type 3 [K04960]
- Agt (114707150): angiotensinogen [K09821]
- Adrb2 (114707380): beta-2 adrenergic receptor [K04142]
- Npr1 (114707921): LOW QUALITY PROTEIN: atrial natriuretic peptide receptor 1 [K12323; EC 4.6.1.2]
- Gnai1 (114708228): guanine nucleotide-binding protein G(i) subunit alpha-1 [K04630]
- Calml6 (114708260): LOW QUALITY PROTEIN: calmodulin-like protein 6 [K02183]
- Itpr2 (114708393): inositol 1,4,5-trisphosphate receptor type 2 isoform X1 [K04959]
- Adcy6 (114708522): adenylate cyclase type 6 isoform X1 [K08046; EC 4.6.1.1]
- 114708768: calmodulin-4-like [K02183]
- Calml3 (114708779): calmodulin-like protein 3 [K02183]
- Ednra (114709202): endothelin-1 receptor [K04197]
- Calm2 (114709209): calmodulin-2 [K02183]
- Gucy1a2 (114709264): guanylate cyclase soluble subunit alpha-2 [K12318; EC 4.6.1.2]
- Nppa (114709654): natriuretic peptides A [K12334]
- Gnai2 (114710969): guanine nucleotide-binding protein G(i) subunit alpha-2 [K04630]

Compounds on the reference map, across all species:
H2O; ATP; ADP; AMP; Calcium cation; Adenosine; Potassium cation; Nitric oxide; L-Noradrenaline; 3',5'-Cyclic AMP; Prostaglandin E2; Cl-; L-Adrenaline; Angiotensin I; 3',5'-Cyclic GMP; D-myo-Inositol 1,4,5-trisphosphate; Angiotensin II

Related pathways:
- Calcium signaling pathway; cGMP-PKG signaling pathway; cAMP signaling pathway; Renin-angiotensin system
